Galactose metabolism - Malassezia japonica
KEGG pathway mjp00052
Organism: Malassezia japonica (Eukaryotes > Fungi > Basidiomycetes > Malasseziomycetes)
The steps and any description are KEGG's general ones. This genome's genes are matched to them by orthology.
Only part of this genome's gene assignments is listed here.
Class: Metabolism > Carbohydrate metabolism

[Reactions]
* UDP-alpha-D-galactose <=> UDP-glucose. UDP-glucose <=> UDP-alpha-D-galactose (R00291, EC 5.1.3.2). Catalysed by UDP-glucose 4-epimerase: MJAP1_000554 (85224203).

[Modules complete in this genome]
* UDP-Galf biosynthesis, UDP-Glc => UDP-Galf (M01004)
